EMBL GEMs Rhodothermus marinus DSM 4252: Alanine and Aspartate Metabolism
Organism: Rhodothermus marinus DSM 4252
8 reactions and 10 genes.
The model file names no subsystems; reactions are grouped by the subsystem or pathway that their identifiers have in BiGG, VMH, KEGG or MetaCyc, so a group may be only a fragment of its pathway.

- L-Alanine ⇌ D-Alanine in the cytosol. Alanine racemase (EC 5.1.1.1), encoded by WP_012843500.1.
- D-Alanine + FAD + H2O → FADH2 + Ammonium + Pyruvate in the cytosol. D-Amino acid dehydrogenase (EC 1.4.99.1), encoded by WP_012843013.1.
- 2-Oxoglutarate + L-Alanine ⇌ L-Glutamate + Pyruvate in the cytosol. L-alanine transaminase (EC 2.6.1.2), encoded by WP_012843806.1.
- 2-Oxoglutarate + L-Aspartate ⇌ L-Glutamate + Oxaloacetate in the cytosol. Aspartate transaminase (EC 2.6.1.1), encoded by WP_012842775.1.
- 4-Phospho-L-aspartate + H+ + NADPH → L-Aspartate 4-semialdehyde + NADP+ + Phosphate in the cytosol. Aspartate semialdehyde dehydrogenase  irreversible (EC 1.2.1.11), encoded by WP_012843438.1.
- L-Asparagine + H2O → L-Aspartate + Ammonium in the cytosol. L-asparaginase (EC 3.5.1.38), encoded by WP_012843166.1 or WP_012844109.1.
- L-Aspartate + ATP + L-Glutamine + H2O → AMP + L-Asparagine + L-Glutamate + H+ + Diphosphate in the cytosol. Asparagine synthase (glutamine-hydrolysing) (EC 6.3.5.4), encoded by WP_012843473.1 or WP_012844874.1.
- L-Aspartate + H2O + O2 → Hydrogen peroxide + Ammonium + Oxaloacetate in the cytosol. L-aspartate oxidase (EC 1.4.3.2), encoded by WP_012843808.1.